Regulon: Cagra.4137s0022 targets
Species: Capsella grandiflora
Database: PlantRegMap
Method: promoter scan with the factor's binding motif, no further support

Genes with the motif in their promoter (229):
Cagra.0003s0015, Cagra.0004s0025, Cagra.0016s0001, Cagra.0026s0005, Cagra.0026s0069, Cagra.0050s0009, Cagra.0050s0044, Cagra.0050s0108, Cagra.0056s0001, Cagra.0062s0009, Cagra.0062s0042, Cagra.0084s0042, Cagra.0086s0009, Cagra.0090s0018, Cagra.0096s0018, Cagra.0114s0072, Cagra.0147s0057, Cagra.0147s0064, Cagra.0244s0008, Cagra.0248s0016, Cagra.0248s0059, Cagra.0248s0093, Cagra.0268s0015, Cagra.0301s0113, Cagra.0380s0062,
Cagra.0483s0027, Cagra.0493s0014, Cagra.0495s0027, Cagra.0495s0062, Cagra.0534s0015, Cagra.0566s0018, Cagra.0567s0002, Cagra.0568s0056, Cagra.0568s0057, Cagra.0568s0182, Cagra.0570s0042, Cagra.0575s0002, Cagra.0578s0009, Cagra.0578s0078, Cagra.0612s0088, Cagra.0618s0002, Cagra.0622s0003, Cagra.0629s0010, Cagra.0629s0020, Cagra.0629s0021, Cagra.0686s0059, Cagra.0698s0011, Cagra.0698s0012, Cagra.0779s0013, Cagra.0799s0101,
Cagra.0807s0014, Cagra.0824s0009, Cagra.0824s0079, Cagra.0891s0062, Cagra.0897s0017, Cagra.0897s0037, Cagra.0897s0073, Cagra.0897s0075, Cagra.0917s0069, Cagra.0925s0062, Cagra.0925s0079, Cagra.0926s0011, Cagra.0926s0096, Cagra.10427s0008, Cagra.10445s0001, Cagra.1080s0008, Cagra.1085s0012, Cagra.11120s0001, Cagra.1120s0004, Cagra.1125s0008, Cagra.12076s0007, Cagra.1209s0007, Cagra.1211s0004, Cagra.12215s0004, Cagra.1225s0076,
Cagra.1225s0077, Cagra.1225s0120, Cagra.12326s0003, Cagra.1232s0017, Cagra.12385s0003, Cagra.1249s0004, Cagra.1268s0031, Cagra.1300s0003, Cagra.1310s0008, Cagra.1310s0016, Cagra.1317s0020, Cagra.1364s0003, Cagra.1365s0057, Cagra.1365s0086, Cagra.1365s0112, Cagra.1372s0025, Cagra.13766s0001, Cagra.1383s0012, Cagra.1383s0063, Cagra.1390s0022, Cagra.1390s0026, Cagra.1399s0002, Cagra.1459s0001, Cagra.14740s0001, Cagra.1491s0001,
Cagra.15036s0048, Cagra.1508s0057, Cagra.1508s0121, Cagra.1508s0122, Cagra.1511s0003, Cagra.15158s0003, Cagra.1517s0007, Cagra.15225s0006, Cagra.1531s0001, Cagra.15322s0004, Cagra.15490s0002, Cagra.15951s0001, Cagra.16288s0001, Cagra.1632s0029, Cagra.16391s0002, Cagra.1642s0079, Cagra.1642s0080, Cagra.1655s0028, Cagra.16629s0001, Cagra.1671s0059, Cagra.1671s0185, Cagra.1671s0200, Cagra.1671s0288, Cagra.1671s0302, Cagra.1671s0360,
Cagra.1671s0367, Cagra.1696s0019, Cagra.1696s0049, Cagra.17175s0001, Cagra.1725s0077, Cagra.17504s0001, Cagra.1752s0003, Cagra.1777s0007, Cagra.18132s0001, Cagra.1822s0034, Cagra.1822s0045, Cagra.1822s0046, Cagra.1857s0001, Cagra.1884s0003, Cagra.1914s0008, Cagra.1914s0017, Cagra.1917s0005, Cagra.1917s0014, Cagra.1968s0026, Cagra.1981s0008, Cagra.1981s0038, Cagra.2007s0022, Cagra.2087s0001, Cagra.2098s0084, Cagra.21329s0001,
Cagra.21986s0003, Cagra.2235s0017, Cagra.2240s0034, Cagra.2310s0017, Cagra.2324s0001, Cagra.23276s0001, Cagra.2337s0010, Cagra.2350s0036, Cagra.2455s0006, Cagra.2455s0007, Cagra.2515s0028, Cagra.2515s0039, Cagra.2564s0006, Cagra.2625s0009, Cagra.2636s0021, Cagra.2692s0029, Cagra.2925s0020, Cagra.2925s0038, Cagra.2954s0002, Cagra.2968s0005, Cagra.2969s0007, Cagra.3126s0018, Cagra.3132s0015, Cagra.3145s0008, Cagra.3166s0001,
Cagra.3166s0039, Cagra.3264s0007, Cagra.3356s0046, Cagra.3356s0047, Cagra.3359s0002, Cagra.3366s0019, Cagra.3467s0035, Cagra.3467s0049, Cagra.3501s0019, Cagra.3501s0026, Cagra.3519s0014, Cagra.3704s0005, Cagra.3807s0026, Cagra.3807s0046, Cagra.3957s0023, Cagra.4006s0022, Cagra.4082s0019, Cagra.4082s0033, Cagra.4111s0008, Cagra.4137s0016, Cagra.4137s0031, Cagra.4268s0012, Cagra.4297s0003, Cagra.4331s0005, Cagra.4354s0018,
Cagra.4395s0184, Cagra.4518s0001, Cagra.4627s0002, Cagra.4961s0011, Cagra.5280s0001, Cagra.5325s0001, Cagra.5428s0002, Cagra.5641s0029, Cagra.5641s0030, Cagra.5862s0012, Cagra.6034s0001, Cagra.6034s0002, Cagra.6133s0030, Cagra.6170s0024, Cagra.6296s0005, Cagra.6677s0005, Cagra.6845s0033, Cagra.7055s0009, Cagra.7079s0004, Cagra.7094s0002, Cagra.7094s0014, Cagra.7127s0008, Cagra.7352s0004, Cagra.7365s0008, Cagra.7793s0004,
Cagra.7865s0004, Cagra.8085s0007, Cagra.8372s0009, Cagra.8407s0001
